sucrose degradation III (sucrose invertase)

Organism: Physcomitrella patens
Source: MossCyc enzyme list, placed on PMN pathways by enzyme name (computationally predicted pathway/genome database)

Identifier: PWY-621
Synonyms: sucrose mobilization
Pathway class: Sucrose Degradation
Part of: superpathway of sucrose and starch metabolism I (non-photosynthetic tissue)
Evidence in the reference record: computational

Summary (from the reference record of this pathway):
In plants, sucrose is cleaved by either invertase or sucrose synthase. Invertase activity is found in the cytoplasm, vacuole, and apoplast, whereas sucrose cleavage by sucrose synthase is only found in the cytoplasm. Hexoses derived from sucrose degradation are used to meet the energy and substrate requirements for plant growth or are used in the synthesis of fructans, starch, and cellulose.

Reaction steps:
1. sucrose + H2O => β-D-fructofuranose + D-glucopyranose (EC 3.2.1.26, 3.2.1.48; 3.2.1.48-RXN)
   no enzyme is linked to this step in the database
2. D-glucopyranose + ATP => D-glucopyranose 6-phosphate + ADP + H+ (EC 2.7.1.1, 2.7.1.2; GLUCOKIN-RXN)
   enzyme: hexokinase, encoded by Pp3c21_19280, Pp3c10_8650, Pp3c5_25460, Pp3c5_25630, Pp3c23_970, Pp3c2_11350, Pp3c14_6150, Pp3c22_9370, Pp3c18_12420, Pp3c22_9450, Pp3c18_12510, Pp3c8_18980, Pp3c8_20680, Pp3c19_20120, Pp3c1_5000, Pp3c15_12840
   enzyme: glucokinase, encoded by Pp3s32_320
3. α-D-glucose 6-phosphate <=> β-D-fructofuranose 6-phosphate (EC 5.3.1.9; PGLUCISOM-RXN)
   enzyme: glucose-6-phosphate isomerase, encoded by Pp3c6_18070, Pp3c5_3820, Pp3c25_1860, Pp3c27_3970, Pp3c16_3900, Pp3c16_6380
4. β-D-fructofuranose + ATP => H+ + β-D-fructofuranose 6-phosphate + ADP (EC 2.7.1.4; FRUCTOKINASE-RXN)
   enzyme: fructokinase, encoded by Pp3c21_5300, Pp3c6_24560, Pp3c13_6840, Pp3c14_11570, Pp3c27_4840, Pp3c2_29570, Pp3c1_32570, Pp3c22_7170, Pp3c17_7270, Pp3c16_4030
   follows step 1

Genes (33): Pp3c21_19280, Pp3c10_8650, Pp3c5_25460, Pp3c5_25630, Pp3s32_320, Pp3c23_970, Pp3c2_11350, Pp3c14_6150, Pp3c22_9370, Pp3c18_12420, Pp3c22_9450, Pp3c18_12510, Pp3c8_18980, Pp3c8_20680, Pp3c19_20120, Pp3c1_5000, Pp3c15_12840, Pp3c6_18070, Pp3c5_3820, Pp3c25_1860, Pp3c27_3970, Pp3c16_3900, Pp3c16_6380, Pp3c21_5300, Pp3c6_24560, Pp3c13_6840, Pp3c14_11570, Pp3c27_4840, Pp3c2_29570, Pp3c1_32570, Pp3c22_7170, Pp3c17_7270, Pp3c16_4030
